Organism: Zymoseptoria tritici IPO323. Proteins placed by automatic annotation (unreviewed entries).

Member: glutathione gamma-glutamate hydrolase (EC 3.4.19.13); gamma-glutamyltransferase (EC 2.3.2.2). Genes: MYCGRDRAFT_45394 (F9XEQ4)
  glutathione + H2O = L-cysteinylglycine + L-glutamate [RHEA:28807]
  an N-terminal (5-L-glutamyl)-[peptide] + an alpha-amino acid = 5-L-glutamyl amino acid + an N-terminal L-alpha-aminoacyl-[peptide] [RHEA:23904]
  an S-substituted glutathione + H2O = an S-substituted L-cysteinylglycine + L-glutamate [RHEA:59468]

Pathway: glutathione metabolism (sulfur metabolism) in Zymoseptoria tritici IPO323.
